Riboflavin metabolism - Nitrosospira multiformis
KEGG pathway nmu00740
Organism: Nitrosospira multiformis (Prokaryotes > Bacteria > Betaproteobacteria > Nitrosospira)
Genes are placed on KEGG's reference pathway by orthology. The organism may not use every step.
Class: Metabolism > Metabolism of cofactors and vitamins

[Riboflavin biosynthesis, plants and bacteria, GTP => riboflavin/FMN/FAD (module M00125, partly present)]
1. GTP => 2,5-Diamino-6-(5-phospho-D-ribosylamino)pyrimidin-4(3H)-one. GTP + 4 H2O <=> Formate + 2,5-Diamino-6-(5-phospho-D-ribosylamino)pyrimidin-4(3H)-one + 2 Orthophosphate (R00425, EC 3.5.4.25). Catalysed by 3,4-dihydroxy 2-butanone 4-phosphate synthase / GTP cyclohydrolase II: Nmul_A0010.
2. 2,5-Diamino-6-(5-phospho-D-ribosylamino)pyrimidin-4(3H)-one => 5-Amino-6-(5'-phosphoribosylamino)uracil. 2,5-Diamino-6-(5-phospho-D-ribosylamino)pyrimidin-4(3H)-one + H2O <=> 5-Amino-6-(5'-phosphoribosylamino)uracil + Ammonia (R03459, EC 3.5.4.26). Catalysed by diaminohydroxyphosphoribosylaminopyrimidine deaminase / 5-amino-6-(5-phosphoribosylamino)uracil reductase: Nmul_A0006.
3. 5-Amino-6-(5'-phosphoribosylamino)uracil => 5-Amino-6-(5'-phospho-D-ribitylamino)uracil. 5-Amino-6-(5'-phospho-D-ribitylamino)uracil + NADP+ <=> 5-Amino-6-(5'-phosphoribosylamino)uracil + NADPH + H+ (R03458, EC 1.1.1.193). Catalysed by diaminohydroxyphosphoribosylaminopyrimidine deaminase / 5-amino-6-(5-phosphoribosylamino)uracil reductase: Nmul_A0006.
4. 5-Amino-6-(5'-phospho-D-ribitylamino)uracil => 5-Amino-6-(1-D-ribitylamino)uracil. Reaction R07280. No gene is listed for this step.
5. New starting compound: D-Ribulose 5-phosphate => L-3,4-Dihydroxybutan-2-one 4-phosphate. D-Ribulose 5-phosphate <=> L-3,4-Dihydroxybutan-2-one 4-phosphate + Formate (R07281, EC 4.1.99.12). Catalysed by 3,4-dihydroxy 2-butanone 4-phosphate synthase / GTP cyclohydrolase II: Nmul_A0010.
6. 5-Amino-6-(1-D-ribitylamino)uracil + L-3,4-Dihydroxybutan-2-one 4-phosphate => 6,7-Dimethyl-8-(D-ribityl)lumazine. 5-Amino-6-(1-D-ribitylamino)uracil + L-3,4-Dihydroxybutan-2-one 4-phosphate <=> 6,7-Dimethyl-8-(D-ribityl)lumazine + 2 H2O + Orthophosphate (R04457, EC 2.5.1.78). Catalysed by 6,7-dimethyl-8-ribityllumazine synthase: Nmul_A0011.
7. 6,7-Dimethyl-8-(D-ribityl)lumazine => Riboflavin. 2 6,7-Dimethyl-8-(D-ribityl)lumazine <=> Riboflavin + 5-Amino-6-(1-D-ribitylamino)uracil (R00066, EC 2.5.1.9). Catalysed by riboflavin synthase: Nmul_A0009.
8. Riboflavin => FMN. ATP + Riboflavin <=> ADP + FMN (R00549, EC 2.7.1.26). Catalysed by riboflavin kinase / FMN adenylyltransferase: Nmul_A2653.
9. FMN => FAD. ATP + FMN <=> Diphosphate + FAD (R00161, EC 2.7.7.2). Catalysed by riboflavin kinase / FMN adenylyltransferase: Nmul_A2653.

[Further reactions]
* Dimethylallyl phosphate + Reduced FMN => Prenylated FMNH2. Dimethylallyl phosphate + Reduced FMN <=> Prenylated FMNH2 + Orthophosphate (R11225, EC 2.5.1.129). Catalysed by flavin prenyltransferase: Nmul_A0080.
* Dimethylallyl diphosphate => Dimethylallyl phosphate. Dimethylallyl diphosphate + H2O <=> Dimethylallyl phosphate + Orthophosphate (R12896, EC 3.6.1.-). Catalysed by ADP-ribose diphosphatase: Nmul_A2233.
